Organism: Salimicrobium flavidum. Proteins placed by automatic annotation (unreviewed entries).

Sub-pathway: acetyl-CoA from acetate
Step 1 of 2: acetate kinase (EC 2.7.2.1). Genes: ackA (SAMN05421687_107109, A0A1N7JRH6)
  acetate + ATP = acetyl phosphate + ADP [RHEA:11352]

Pathway: acetyl-CoA biosynthesis (metabolic intermediate biosynthesis) in Salimicrobium flavidum.
